# MicroRNAs in cancer - Phocoena sinus (vaquita)
KEGG pathway psiu05206
Organism: Phocoena sinus (vaquita) (Eukaryotes > Animals > Mammals > Artiodactyla)
Genes are placed on KEGG's reference pathway by orthology. The organism may not use every step.
Class: Human Diseases > Cancer: overview

MicroRNA (miRNA) is a cluster of small non-encoding RNA molecules of 21 - 23 nucleotides in length, which controls gene expression post-transcriptionally either via the degradation of target mRNAs or the inhibition of protein translation. Using high-throughput profiling, dysregulation of miRNAs has been widely observed in different stages of cancer. The upregulation (overexpression) of specific miRNAs could lead to the repression of tumor suppressor gene expression, and conversely the downregulation of specific miRNAs could result in an increase of oncogene expression; both these situations induce subsequent malignant effects on cell proliferation, differentiation, and apoptosis that lead to tumor growth and progress. The miRNA signatures of cancer observed in various studies differ significantly. These inconsistencies occur due to the differences in the study populations and methodologies used. This pathway map shows the summarized results from various studies in 9 cancers, each of which is presented in a review article.

## Genes
- PTEN (116741761): phosphatidylinositol 3,4,5-trisphosphate 3-phosphatase and dual-specificity protein phosphatase PTEN [K01110; EC 3.1.3.16, 3.1.3.48, 3.1.3.67]
- CDKN1B (116760537): cyclin-dependent kinase inhibitor 1B [K06624]
- TIMP3 (116760822): metalloproteinase inhibitor 3 isoform X1 [K16866]
- KRAS (116760326): GTPase KRas isoform X1 [K07827]
- CDK6 (116759522): cyclin-dependent kinase 6 [K02091; EC 2.7.11.22]
- CDC25A (116762728): M-phase inducer phosphatase 1 isoform X1 [K06645; EC 3.1.3.48]
- CDC25B (116740111): M-phase inducer phosphatase 2 isoform X1 [K05866; EC 3.1.3.48]
- CDC25C (116752324): M-phase inducer phosphatase 3 isoform X1 [K05867; EC 3.1.3.48]
- HMGA2 (116760634): high mobility group protein HMGI-C [K09283]
- CCND1 (116757387): G1/S-specific cyclin-D1 isoform X1 [K04503]
- CCND2 (116760293): G1/S-specific cyclin-D2 isoform X1 [K10151]
- CCNE1 (116744703): G1/S-specific cyclin-E1 [K06626]
- CCNE2 (116742324): G1/S-specific cyclin-E2 isoform X1 [K06626]
- CRKL (116738862): crk-like protein [K04438]
- CRK (116745432): adapter molecule crk isoform X1 [K04438]
- HDAC4 (116756460): histone deacetylase 4 isoform X1 [K11406; EC 3.5.1.98]
- HDAC5 (116745565): histone deacetylase 5 isoform X1 [K11406; EC 3.5.1.98]
- FOXP1 (116761976): forkhead box protein P1 isoform X1 [K23582]
- PIM1 (116762621): LOW QUALITY PROTEIN: serine/threonine-protein kinase pim-1 [K04702; EC 2.7.11.1]
- MET (116759279): hepatocyte growth factor receptor isoform X1 [K05099; EC 2.7.10.1]
- DNMT3A (116764100): DNA (cytosine-5)-methyltransferase 3A isoform X1 [K17398; EC 2.1.1.37]
- DNMT3B (116739821): DNA (cytosine-5)-methyltransferase 3B isoform X1 [K17399; EC 2.1.1.37]
- MCL1 (116760285): induced myeloid leukemia cell differentiation protein Mcl-1 [K02539]
- EGFR (116759758): epidermal growth factor receptor isoform X1 [K04361; EC 2.7.10.1]
- VEGFA (116762165): vascular endothelial growth factor A [K05448]
- ZEB1 (116749886): zinc finger E-box-binding homeobox 1 isoform X1 [K09299]
- TGFB2 (116747679): transforming growth factor beta-2 proprotein isoform X1 [K13376]
- EZR (116763197): ezrin isoform X1 [K08007]
- PDCD4 (116741798): programmed cell death protein 4 isoform X1 [K16865]
- EP300 (116760164): histone acetyltransferase p300 [K04498; EC 2.3.1.48]
- CREBBP (116739511): CREB-binding protein [K04498; EC 2.3.1.48]
- TPM1 (116749016): tropomyosin alpha-1 chain isoform X1 [K10373]
- SPRY2 (116743323): protein sprouty homolog 2 [K17383]
- BCL2 (116738931): apoptosis regulator Bcl-2 isoform X1 [K02161]
- SERPINB5 (116738929): serpin B5 [K10139]
- ST14 (116757931): suppressor of tumorigenicity 14 protein isoform X1 [K08670; EC 3.4.21.109]
- 116764271: cytochrome P450 1B1 isoform X1 [K07410; EC 1.14.14.1]
- MTOR (116751184): serine/threonine-protein kinase mTOR isoform X1 [K07203; EC 2.7.11.1]
- RPTOR (116745714): regulatory-associated protein of mTOR isoform X1 [K07204]
- 116740225: 1,25-dihydroxyvitamin D(3) 24-hydroxylase, mitochondrial [K07436; EC 1.14.15.16]
- ERBB2 (116745518): receptor tyrosine-protein kinase erbB-2 [K05083; EC 2.7.10.1]
- ERBB3 (116761086): receptor tyrosine-protein kinase erbB-3 [K05084; EC 2.7.10.1]
- ABL1 (116755284): tyrosine-protein kinase ABL1 isoform X1 [K06619; EC 2.7.10.2]
- TP63 (116753641): tumor protein 63 isoform X1 [K10149]
- ZEB2 (116756653): zinc finger E-box-binding homeobox 2 isoform X1 [K23560]
- FSCN1 (116740879): fascin [K23551]
- RASSF1 (116762337): ras association domain-containing protein 1 isoform X1 [K09850]
- HOXD10 (116756522): homeobox protein Hox-D10 [K09295]
- DDIT4 (116742040): DNA damage-inducible transcript 4 protein [K08270]
- BMF (116749264): bcl-2-modifying factor isoform X1 [K17460]
- PAK4 (116744322): serine/threonine-protein kinase PAK 4 isoform X1 [K05734; EC 2.7.11.1]
- MMP9 (116740660): matrix metalloproteinase-9 [K01403; EC 3.4.24.35]
- SLC7A1 (116743019): high affinity cationic amino acid transporter 1 [K13863]
- CCNG1 (116751295): cyclin-G1 [K10145]
- HMOX1 (116760927): heme oxygenase 1 [K00510; EC 1.14.14.18]
- STMN1 (116743696): stathmin [K04381]
- 116739960: stathmin 1 [K04381]
- STAT3 (116745657): signal transducer and activator of transcription 3 isoform X1 [K04692]
- MYC (116742545): myc proto-oncogene protein [K04377]
- CASP3 (116746660): caspase-3 [K02187; EC 3.4.22.56]
- HRAS (116757893): GTPase HRas isoform X1 [K02833]
- 116751649: uncharacterized protein LOC116751649 [K02833]
- NRAS (116739088): GTPase NRas [K07828]
- DNMT1 (116751270): DNA (cytosine-5)-methyltransferase 1 isoform X1 [K00558; EC 2.1.1.37]
- APC (116750639): adenomatous polyposis coli protein isoform X1 [K02085]
- APC2 (116750869): LOW QUALITY PROTEIN: adenomatous polyposis coli protein 2 [K02085]
- IRS1 (116756739): insulin receptor substrate 1 [K16172]
- PIK3R1 (116750604): phosphatidylinositol 3-kinase regulatory subunit alpha isoform X1 [K02649]
- 116742613: phosphoinositide-3-kinase regulatory subunit alpha/beta/delta [K02649]
- PIK3R2 (116751944): phosphatidylinositol 3-kinase regulatory subunit beta [K02649]
- MAPK7 (116745964): mitogen-activated protein kinase 7 [K04464; EC 2.7.11.24]
- PIK3CB (116752953): phosphatidylinositol 4,5-bisphosphate 3-kinase catalytic subunit beta isoform isoform X1 [K00922; EC 2.7.1.153]
- PIK3CA (116752990): phosphatidylinositol 4,5-bisphosphate 3-kinase catalytic subunit alpha isoform [K00922; EC 2.7.1.153]
- PIK3CD (116751286): phosphatidylinositol 4,5-bisphosphate 3-kinase catalytic subunit delta isoform isoform X1 [K00922; EC 2.7.1.153]
- 116754363: LOW QUALITY PROTEIN: heterogeneous nuclear ribonucleoprotein K-like [K12886]
- 116754950: LOW QUALITY PROTEIN: heterogeneous nuclear ribonucleoprotein K-like [K12886]
- 116748143: LOW QUALITY PROTEIN: heterogeneous nuclear ribonucleoprotein K-like [K12886]
- HNRNPK (116755184): heterogeneous nuclear ribonucleoprotein K isoform X1 [K12886]
- 116743170: LOW QUALITY PROTEIN: heterogeneous nuclear ribonucleoprotein K-like [K12886]
- RECK (116756033): reversion-inducing cysteine-rich protein with Kazal motifs isoform X1 [K17461]
- E2F3 (116762281): transcription factor E2F3 isoform X1 [K06620]
- IRS2 (116743032): insulin receptor substrate 2 [K07187]
- NOTCH1 (116755204): neurogenic locus notch homolog protein 1 [K02599]
- NOTCH2 (116751643): neurogenic locus notch homolog protein 2 isoform X1 [K20994]
- NOTCH3 (116750838): neurogenic locus notch homolog protein 3 [K20995]
- NOTCH4 (116762717): neurogenic locus notch homolog protein 4 isoform X1 [K20996]
- BMI1 (116749411): polycomb complex protein BMI-1 [K11459]
- MMP16 (116742127): matrix metalloproteinase-16 [K07996; EC 3.4.24.-]
- ATM (116757857): LOW QUALITY PROTEIN: serine-protein kinase ATM [K04728; EC 2.7.11.1]
- SOCS1 (116741013): suppressor of cytokine signaling 1 [K04694]
- CD44 (116757557): CD44 antigen isoform X1 [K06256]
- DICER1 (116748410): endoribonuclease Dicer isoform X1 [K11592; EC 3.1.26.-]
- FZD3 (116756139): frizzled-3 [K02329]
- ITGA5 (116760042): integrin alpha-5 isoform X1 [K06484]
- RDX (116757830): radixin isoform X1 [K05762]
- RHOA (116762804): transforming protein RhoA isoform X1 [K04513]
- PLAU (116741565): urokinase-type plasminogen activator isoform X1 [K01348; EC 3.4.21.73]
- BAK1 (116762061): bcl-2 homologous antagonist/killer isoform X1 [K14021]
- ZFPM2 (116742752): zinc finger protein ZFPM2 [K17442]
- ITGB3 (116746035): integrin beta-3 [K06493]
- UBE2I (116740154): SUMO-conjugating enzyme UBC9 [K10577]
- SOX4 (116762718): transcription factor SOX-4 [K23581]
- TNR (116760986): tenascin-R [K06252]
- TNC (116755484): tenascin isoform X1 [K06252]
- TNXB (116762928): tenascin-X isoform X1 [K06252]
- TNN (116764929): tenascin-N [K06252]
- ABCB1 (116759491): ATP-dependent translocase ABCB1 isoform X1 [K05658; EC 7.6.2.2]
- ABCC1 (116739899): multidrug resistance-associated protein 1 isoform X1 [K05665; EC 7.6.2.3]
- BRCA1 (116745065): breast cancer type 1 susceptibility protein isoform X1 [K10605; EC 2.3.2.27]
- CDKN1A (116762584): cyclin-dependent kinase inhibitor 1 isoform X1 [K06625]
- EFNA3 (116744243): ephrin-A3 [K05462]
- EFNA4 (116744249): ephrin-A4 isoform X1 [K05462]
- EFNA1 (116738713): ephrin-A1 [K05462]
- EFNA5 (116752074): ephrin-A5 isoform X1 [K05462]
- EFNA2 (116752293): ephrin-A2 isoform X1 [K05462]
- THBS1 (116748587): LOW QUALITY PROTEIN: thrombospondin-1 [K16857]
- IGF2BP1 (116745797): insulin-like growth factor 2 mRNA-binding protein 1 isoform X1 [K17391]
- TRIM71 (116762283): LOW QUALITY PROTEIN: E3 ubiquitin-protein ligase TRIM71 [K12035; EC 2.3.2.27]
- NFKB1 (116754222): nuclear factor NF-kappa-B p105 subunit isoform X1 [K02580]
- IKBKB (116746707): inhibitor of nuclear factor kappa-B kinase subunit beta isoform X1 [K07209; EC 2.7.11.10]
- PTGS2 (116759534): prostaglandin G/H synthase 2 [K11987; EC 1.14.99.1]
- MAPK1 (116738910): mitogen-activated protein kinase 1 [K04371; EC 2.7.11.24]
- MAPK3 (116740620): mitogen-activated protein kinase 3 isoform X1 [K04371; EC 2.7.11.24]
- PRKCA (116745476): protein kinase C alpha type [K02677; EC 2.7.11.13]
- PRKCB (116739537): protein kinase C beta type isoform X1 [K19662; EC 2.7.11.13]
- PRKCG (116743766): protein kinase C gamma type [K19663; EC 2.7.11.13]
- GRB2 (116746378): growth factor receptor-bound protein 2 [K04364]
- FGFR3 (116754486): fibroblast growth factor receptor 3 isoform X1 [K05094; EC 2.7.10.1]
- RPS6KA5 (116748377): ribosomal protein S6 kinase alpha-5 isoform X1 [K04445; EC 2.7.11.1]
- TP53 (116745739): cellular tumor antigen p53 [K04451]
- MDM2 (116760130): E3 ubiquitin-protein ligase Mdm2 isoform X1 [K06643; EC 2.3.2.27]
- MDM4 (116750558): protein Mdm4 isoform X1 [K10127]
- PDGFRA (116754045): platelet-derived growth factor receptor alpha isoform X1 [K04363; EC 2.7.10.1]
- PLCG1 (116740089): 1-phosphatidylinositol 4,5-bisphosphate phosphodiesterase gamma-1 isoform X1 [K01116; EC 3.1.4.11]
- PLCG2 (116744707): LOW QUALITY PROTEIN: 1-phosphatidylinositol 4,5-bisphosphate phosphodiesterase gamma-2 [K05859; EC 3.1.4.11]
- RAF1 (116761625): RAF proto-oncogene serine/threonine-protein kinase isoform X1 [K04366; EC 2.7.11.1]
- MAP2K1 (116747589): LOW QUALITY PROTEIN: dual specificity mitogen-activated protein kinase kinase 1 [K04368; EC 2.7.12.2]
- MAP2K2 (116751189): dual specificity mitogen-activated protein kinase kinase 2 [K04369; EC 2.7.12.2]
- SOS2 (116747062): son of sevenless homolog 2 [K03099]
- SOS1 (116764289): son of sevenless homolog 1 isoform X1 [K03099]
- SHC1 (116740554): SHC-transforming protein 1 isoform X1 [K06279]
- PDGFA (116740378): platelet-derived growth factor subunit A isoform X1 [K04359]
- SHC4 (116749591): SHC-transforming protein 4 isoform X1 [K17449]
- PDGFB (116761017): platelet-derived growth factor subunit B isoform X1 [K17386]
- PDGFRB (116751332): platelet-derived growth factor receptor beta isoform X1 [K05089; EC 2.7.10.1]
- CDKN2A (116756160): cyclin-dependent kinase inhibitor 2A isoform X1 [K06621]
- E2F1 (116740076): transcription factor E2F1 [K17454]
- E2F2 (116748863): transcription factor E2F2 isoform X1 [K09389]
- BCL2L11 (116764419): bcl-2-like protein 11 isoform X1 [K16341]
- MARCKS (116763562): myristoylated alanine-rich C-kinase substrate [K12561]
- BMPR2 (116756498): bone morphogenetic protein receptor type-2 [K04671; EC 2.7.11.30]
- HDAC1 (116760913): histone deacetylase 1 isoform X1 [K06067; EC 3.5.1.98]
- HDAC2 (116763598): histone deacetylase 2 isoform X1 [K06067; EC 3.5.1.98]
- 116751354: LOW QUALITY PROTEIN: histone deacetylase 2-like [K06067; EC 3.5.1.98]
- EZH2 (116759057): histone-lysine N-methyltransferase EZH2 isoform X1 [K11430; EC 2.1.1.356]
- GLS2 (116760953): glutaminase liver isoform, mitochondrial isoform X1 [K01425; EC 3.5.1.2]
- GLS (116757190): glutaminase kidney isoform, mitochondrial isoform X1 [K01425; EC 3.5.1.2]
- SIRT1 (116741518): NAD-dependent protein deacetylase sirtuin-1 isoform X1 [K11411; EC 2.3.1.286]
- WNT3 (116745869): proto-oncogene Wnt-3 [K00312]
- WNT3A (116751887): protein Wnt-3a [K00312]
- 116758106: sororin-like isoform X1 [K17390]
- KIF23 (116749269): kinesin-like protein KIF23 isoform X1 [K17387]
- ROCK1 (116765160): rho-associated protein kinase 1 isoform X1 [K04514; EC 2.7.11.39]
- PRKCE (116764149): protein kinase C epsilon type isoform X1 [K18050; EC 2.7.11.13]
- SLC45A3 (116741470): solute carrier family 45 member 3 [K15379]
- VIM (116748356): vimentin isoform X1 [K07606]

## Related pathways
- Colorectal cancer; Glioma; Prostate cancer; Bladder cancer; Small cell lung cancer; Non-small cell lung cancer
